# Pentose phosphate pathway - Acetobacter aceti
KEGG pathway aace00030
Organism: Acetobacter aceti (Prokaryotes > Bacteria > Alphaproteobacteria > Acetobacter)
Derived from the reference map by orthology, which does not show that the pathway is active here.
Class: Metabolism > Carbohydrate metabolism

Pentose phosphate pathway (Pentose phosphate cycle) (module M00004, complete in this genome)
Step 1: beta-D-Glucose 6-phosphate => D-Glucono-1,5-lactone 6-phosphate. beta-D-Glucose 6-phosphate + NADP+ <=> D-Glucono-1,5-lactone 6-phosphate + NADPH + H+ (R02736, EC 1.1.1.363, 1.1.1.49). Catalysed by glucose-6-phosphate 1-dehydrogenase: A0U92_10775. Alternatively: beta-D-Glucose 6-phosphate + NAD+ <=> D-Glucono-1,5-lactone 6-phosphate + NADH + H+ (R10907, EC 1.1.1.363). Catalysed by glucose-6-phosphate 1-dehydrogenase: A0U92_10775.
Step 2: D-Glucono-1,5-lactone 6-phosphate => 6-Phospho-D-gluconate. D-Glucono-1,5-lactone 6-phosphate + H2O <=> 6-Phospho-D-gluconate (R02035, EC 3.1.1.31). Catalysed by 6-phosphogluconolactonase: A0U92_11615; 6-phosphogluconolactonase: A0U92_04370.
Step 3: 6-Phospho-D-gluconate => D-Ribulose 5-phosphate. 6-Phospho-D-gluconate + NADP+ <=> D-Ribulose 5-phosphate + CO2 + NADPH + H+ (R01528, EC 1.1.1.44). Catalysed by 6-phosphogluconate dehydrogenase: A0U92_11625. Alternatively: 6-Phospho-D-gluconate + NAD+ <=> D-Ribulose 5-phosphate + CO2 + NADH + H+ (R10221, EC 1.1.1.343). Catalysed by 6-phosphogluconate dehydrogenase: A0U92_11625.
Step 4: D-Ribulose 5-phosphate <=> D-Xylulose 5-phosphate (R01529, EC 5.1.3.1). Catalysed by ribulose-phosphate 3-epimerase: A0U92_06715.
Step 5: From the product of step 3: D-Ribulose 5-phosphate <=> D-Ribose 5-phosphate. D-Ribose 5-phosphate <=> D-Ribulose 5-phosphate (R01056, EC 5.3.1.6). Catalysed by ribose 5-phosphate isomerase A: A0U92_11610.
Step 6: D-Ribose 5-phosphate + D-Xylulose 5-phosphate <=> Sedoheptulose 7-phosphate + D-Glyceraldehyde 3-phosphate. Sedoheptulose 7-phosphate + D-Glyceraldehyde 3-phosphate <=> D-Ribose 5-phosphate + D-Xylulose 5-phosphate (R01641, EC 2.2.1.1). Catalysed by transketolase: A0U92_11635, A0U92_02040.
Step 7: Sedoheptulose 7-phosphate + D-Glyceraldehyde 3-phosphate <=> D-Erythrose 4-phosphate + D-Fructose 6-phosphate (R08575, EC 2.2.1.2). Catalysed by transaldolase / glucose-6-phosphate isomerase: A0U92_11630.
Step 8: D-Erythrose 4-phosphate + D-Xylulose 5-phosphate <=> D-Fructose 6-phosphate + D-Glyceraldehyde 3-phosphate. D-Fructose 6-phosphate + D-Glyceraldehyde 3-phosphate <=> D-Erythrose 4-phosphate + D-Xylulose 5-phosphate (R01067, EC 2.2.1.1). Catalysed by transketolase: A0U92_11635, A0U92_02040.
Step 9: D-Fructose 6-phosphate <=> alpha-D-Glucose 6-phosphate. alpha-D-Glucose 6-phosphate <=> D-Fructose 6-phosphate (R13199, EC 5.3.1.9). Catalysed by transaldolase / glucose-6-phosphate isomerase: A0U92_11630.
Step 10: alpha-D-Glucose 6-phosphate <=> beta-D-Glucose 6-phosphate (R02739, EC 5.3.1.9). Catalysed by transaldolase / glucose-6-phosphate isomerase: A0U92_11630.

Entner-Doudoroff pathway, glucose-6P => glyceraldehyde-3P + pyruvate (module M00008, complete in this genome)
Step 1: beta-D-Glucose 6-phosphate => D-Glucono-1,5-lactone 6-phosphate. Reaction R02736 (A0U92_10775), as in step 1 of module M00004.
Step 2: D-Glucono-1,5-lactone 6-phosphate => 6-Phospho-D-gluconate. Reaction R02035 (A0U92_11615, A0U92_04370), as in step 2 of module M00004.
Step 3: 6-Phospho-D-gluconate => 2-Dehydro-3-deoxy-6-phospho-D-gluconate. 6-Phospho-D-gluconate <=> 2-Dehydro-3-deoxy-6-phospho-D-gluconate + H2O (R02036, EC 4.2.1.12). Catalysed by phosphogluconate dehydratase: A0U92_03320.
Step 4: 2-Dehydro-3-deoxy-6-phospho-D-gluconate <=> D-Glyceraldehyde 3-phosphate + Pyruvate (R05605, EC 4.1.2.14). Catalysed by 2-dehydro-3-deoxyphosphogluconate aldolase / (4S)-4-hydroxy-2-oxoglutarate aldolase: A0U92_03325.

Further reactions
  D-Fructose 1,6-bisphosphate <=> D-Glyceraldehyde 3-phosphate. D-Fructose 1,6-bisphosphate <=> Glycerone phosphate + D-Glyceraldehyde 3-phosphate (R01068, EC 4.1.2.13). Catalysed by fructose-bisphosphate aldolase, class I: A0U92_04650.
  D-Ribose 5-phosphate <=> 5-Phospho-alpha-D-ribose 1-diphosphate. ATP + D-Ribose 5-phosphate <=> AMP + 5-Phospho-alpha-D-ribose 1-diphosphate (R01049, EC 2.7.6.1). Catalysed by ribose-phosphate pyrophosphokinase: A0U92_00225.
  D-Fructose 1,6-bisphosphate => D-Fructose 6-phosphate. D-Fructose 1,6-bisphosphate + H2O <=> D-Fructose 6-phosphate + Orthophosphate (R00762, EC 3.1.3.11). Catalysed by fructose-1,6-bisphosphatase II / sedoheptulose-1,7-bisphosphatase: glpX (A0U92_07675).
  alpha-D-Glucose 6-phosphate <=> beta-D-Fructose 6-phosphate (R02740, EC 5.3.1.9). Catalysed by transaldolase / glucose-6-phosphate isomerase: A0U92_11630.
  D-Gluconic acid => 6-Phospho-D-gluconate. ATP + D-Gluconic acid <=> ADP + 6-Phospho-D-gluconate (R01737, EC 2.7.1.12). Catalysed by gluconokinase: A0U92_11605, A0U92_03315.
  D-Gluconic acid => 2-Keto-D-gluconic acid. D-Gluconic acid + FAD <=> 2-Keto-D-gluconic acid + FADH2 (R01741, EC 1.1.99.3). Catalysed by gluconate 2-dehydrogenase alpha chain: A0U92_15160, A0U92_13975; gluconate 2-dehydrogenase gamma chain: A0U92_15165, A0U92_13980.
  D-Glucono-1,5-lactone => D-Gluconic acid. D-Glucono-1,5-lactone + H2O <=> D-Gluconic acid (R01519, EC 3.1.1.17). Catalysed by gluconolactonase: A0U92_16485.
  beta-D-Glucose <=> D-Glucono-1,5-lactone. beta-D-Glucose + NAD+ <=> D-Glucono-1,5-lactone + NADH + H+ (R01520, EC 1.1.1.47). Catalysed by glucose 1-dehydrogenase: A0U92_05420.
  beta-D-Glucose <=> D-Glucono-1,5-lactone. beta-D-Glucose + NADP+ <=> D-Glucono-1,5-lactone + NADPH + H+ (R01521, EC 1.1.1.47). Catalysed by glucose 1-dehydrogenase: A0U92_05420.
  D-Glucose => D-Glucono-1,5-lactone. D-Glucose + Ubiquinone <=> D-Glucono-1,5-lactone + Ubiquinol (R06620, EC 1.1.5.2). Catalysed by quinoprotein glucose dehydrogenase: A0U92_08685, A0U92_05765, A0U92_03340, A0U92_16715.

Modules complete in this genome
  Pentose phosphate pathway (Pentose phosphate cycle) (M00004)
  PRPP biosynthesis, ribose-5P => PRPP (M00005)
  Pentose phosphate pathway, oxidative phase, glucose-6P => ribulose-5P (M00006)
  Pentose phosphate pathway, non-oxidative phase, fructose-6P => ribose-5P (M00007)
  Entner-Doudoroff pathway, glucose-6P => glyceraldehyde-3P + pyruvate (M00008)
